Ascorbate and aldarate metabolism in Methyloversatilis universalis EHg5
Subsystem of AGORA2 Methyloversatilis universalis EHg5, a genome-scale metabolic model of Methyloversatilis universalis EHg5, version 2.01. It holds 3 reactions and 6 genes.
Reactions are grouped by the subsystem they have in other AGORA2 strains.

1. 2-Dehydro-3-deoxy-L-arabinonate hydro-lyase (2DDPENTHL), EC 4.2.1.43
   2-Dehydro-3-deoxy-L-pentonate -> 2,5-Dioxopentanoate + H2O  (cytoplasm)
   Genes: WP_018229401.1 or METUNV2_RS0110345

2. galactarate dehydratase (GALCTD), EC 4.2.1.42
   D-Galactarate -> 5-Dehydro-4-deoxy-D-glucarate + H2O  (cytoplasm)
   Genes: METUNV2_RS0112085 or WP_018229741.1 or METUNV2_RS0110255

3. L-Gulono-1,4-lactone lactonohydrolase (LGCN14LACH)
   L-gulono-1,4-lactone + H2O <-> L-gulonate + H+  (cytoplasm)
   Genes: WP_018230425.1

Genes: WP_018229401.1, METUNV2_RS0110345, METUNV2_RS0112085, WP_018229741.1, METUNV2_RS0110255, WP_018230425.1